Organism: Allium sativum
Source: MapMan bin assignment (PLAZA 5.0)

Ribonucleoside-diphosphate reductase heterodimer (3):
Asa0G04279, Asa6G07064, Asa7G01317

MapMan bin: Nucleotide metabolism > deoxynucleotides > biosynthesis
Identifier: 6.3.1
Parent bin: Nucleotide metabolism > deoxynucleotides
Child terms with annotated genes: Nucleotide metabolism > deoxynucleotides > biosynthesis > ribonucleoside-diphosphate reductase heterodimer (3)
